7-cyano-7-deazaguanine biosynthesis in Nitrosomonas halophila

Class: Purine metabolism. Proteins placed by automatic annotation (unreviewed entries).

Member: 6-carboxytetrahydropterin synthase (EC 4.1.2.50). Genes: SAMN05421881_100576 (A0A1H3DMB4)
  7,8-dihydroneopterin 3'-triphosphate + H2O = 6-carboxy-5,6,7,8-tetrahydropterin + triphosphate + acetaldehyde + 2 H(+) [RHEA:27966]
Member: 7-carboxy-7-deazaguanine synthase (EC 4.3.99.3). Genes: queE (SAMN05421881_102815, A0A1H3IR52)
  6-carboxy-5,6,7,8-tetrahydropterin + H(+) = 7-carboxy-7-carbaguanine + NH4(+) [RHEA:27974]
Member: 7-cyano-7-deazaguanine synthase (EC 6.3.4.20). Genes: queC (SAMN05421881_102816, A0A1H3IT60)
  7-carboxy-7-carbaguanine + NH4(+) + 2 ATP = 7-cyano-7-carbaguanine + 2 AMP + 2 diphosphate + 2 H(+) [RHEA:27982]
